Pentose phosphate pathway in Saccharomyces cerevisiae x Saccharomyces kudriavzevii VIN7

Class: Carbohydrate degradation. Proteins placed by automatic annotation (unreviewed entries).

Sub-pathway: D-ribose 5-phosphate from D-ribulose 5-phosphate (non-oxidative stage)
Step 1 of 1: ribose-5-phosphate isomerase (EC 5.3.1.6). Genes: VIN7_4526 (H0GNL8)
  aldehydo-D-ribose 5-phosphate = D-ribulose 5-phosphate [RHEA:14657]

Sub-pathway: D-glyceraldehyde 3-phosphate and beta-D-fructose 6-phosphate from D-ribose 5-phosphate and D-xylulose 5-phosphate (non-oxidative stage)
Step 2 of 3: transaldolase (EC 2.2.1.2). Genes: VIN7_1840 (H0GGH4), VIN7_3450 (H0GKP3), VIN7_7202 (H0GV09), VIN7_8851 (H0GYM2)
  D-sedoheptulose 7-phosphate + D-glyceraldehyde 3-phosphate = D-erythrose 4-phosphate + beta-D-fructose 6-phosphate [RHEA:17053]

Sub-pathway: D-ribulose 5-phosphate from D-glucose 6-phosphate (oxidative stage)
Step 1 of 3: glucose-6-phosphate dehydrogenase (NADP(+)) (EC 1.1.1.49); glucose-6-phosphate dehydrogenase [NAD(P)(+)] (EC 1.1.1.363). Genes: VIN7_4033 (H0GM97), VIN7_9450 (H0H051)
  D-glucose 6-phosphate + NADP(+) = 6-phospho-D-glucono-1,5-lactone + NADPH + H(+) [RHEA:15841]
Step 3 of 3: phosphogluconate dehydrogenase (NADP(+)-dependent, decarboxylating) (EC 1.1.1.44). Genes: VIN7_2023 (H0GGY6), VIN7_2274 (H0GHL5), VIN7_7640 (H0GW07)
  6-phospho-D-gluconate + NADP(+) = D-ribulose 5-phosphate + CO2 + NADPH [RHEA:10116]

Sub-pathway: D-xylulose 5-phosphate from D-ribulose 5-phosphate (non-oxidative stage)
Step 1 of 1: ribulose-phosphate 3-epimerase (EC 5.1.3.1). Genes: VIN7_2572 (H0GI84), VIN7_7934 (H0GWP9)
  D-ribulose 5-phosphate = D-xylulose 5-phosphate [RHEA:13677]
